A KEGG organism pathway
Organism: Crocuta crocuta (spotted hyena) (Eukaryotes > Animals > Mammals > Carnivora)
The steps and any description are KEGG's general ones. This genome's genes are matched to them by orthology.
Only part of this genome's gene assignments is listed here.

Interactions and regulation (reference wiring, genes placed by orthology)
* Key: -> activation, -| inhibition, => induced expression, =| repressed expression, --- binding, -+- dissociation, ..> indirect effect, -/- lost interaction, ... state change.
* PTPN11/144231515 [PTPN11] -| VAV3/VAV2/VAV1; LAT/LAT2 (dephosphorylation)
* VAV3/VAV2/VAV1 -> RAC1/RAC2
* LAT/LAT2 -> GRB2
* GRB2 -> SOS2/SOS1
* SOS2/SOS1 -> HRAS/KRAS/NRAS
* HRAS/KRAS/NRAS -> BRAF/RAF1/ARAF
* BRAF/RAF1/ARAF -> MAP2K1/MAP2K2 (phosphorylation)
* MAP2K1/MAP2K2 -> MAPK1/MAPK3 (phosphorylation)
* MAPK1/MAPK3 ..> TNF; CSF2; IFNG
* IFNG -> IFNGR1/IFNGR2; IFNAR1 group (IFNAR1, IFNAR2, IFNGR1, IFNGR2)
* IFNGR1/IFNGR2 ..> FAS
* IFNAR1 group ..> TNFSF10
* TNFSF10 -> 144224162 [TNFRSF10A_B]
* ICAM1/ICAM2 -> the complex of ITGAL + ITGB2
* ICAM1/ICAM2 -> the complex of ITGB2 + ITGAL
* the complex of ITGB2 + ITGAL -> PTK2B; VAV3/VAV2/VAV1
* PTK2B -> RAC1/RAC2
* SH3BP2 --- VAV3/VAV2/VAV1; PLCG1/PLCG2
* PLCG1/PLCG2 -> VAV3/VAV2/VAV1
* 144221930 [IGH] -> 144228248 [FCGR3]
* FYN -> FCER1G; CD247 (phosphorylation)
* CD247 -> SYK
* CD247 --- NCR1; 144228248 [FCGR3]; NCR3
* SYK -> PIK3CB group (PIK3CB, PIK3CD, PIK3CA, PIK3R3, PIK3R1, PIK3R2); SHC1 group (SHC1, SHC2, SHC3, SHC4)
* SYK -> LAT/LAT2; LAT (phosphorylation)
* SHC1 group -> GRB2
* PIK3CB group -> RAC1/RAC2
* LAT -> GRB2; PLCG1/PLCG2
* FCER1G -> SYK
* FCER1G --- NCR1; 144228248 [FCGR3]; NCR3
* HCST -> PLCG1/PLCG2; PIK3CB group; GRB2
* PPP3CA group (PPP3CA, PPP3CC, PPP3CB, PPP3R2, PPP3R1) -> NFATC2/NFATC1 (dephosphorylation)
* NFATC2/NFATC1 ..> TNF; CSF2
* IFNG/IFNB1 -> IFNAR1 group
* FASLG -> FAS
* CD244 -> SH2D1B; SH2D1A; LAT
* SH2D1A -> FYN
* FYN -> CD244 (phosphorylation)

Genes
* PIK3CB (144225483): phosphatidylinositol-4,5-bisphosphate 3-kinase catalytic subunit alpha/beta/delta [K00922; EC 2.7.1.153]
* PIK3CD (144231399): phosphatidylinositol-4,5-bisphosphate 3-kinase catalytic subunit alpha/beta/delta [K00922; EC 2.7.1.153]
* PIK3CA (144236923): phosphatidylinositol-4,5-bisphosphate 3-kinase catalytic subunit alpha/beta/delta [K00922; EC 2.7.1.153]
* PLCG1 (144243748): phosphatidylinositol phospholipase C, gamma-1 [K01116; EC 3.1.4.11]
* CASP3 (144229922): caspase 3 [K02187; EC 3.4.22.56]
* PIK3R3 (144221580): phosphoinositide-3-kinase regulatory subunit alpha/beta/delta [K02649]
* PIK3R1 (144239466): phosphoinositide-3-kinase regulatory subunit alpha/beta/delta [K02649]
* PIK3R2 (144242202): phosphoinositide-3-kinase regulatory subunit alpha/beta/delta [K02649]
* PRKCA (144244983): classical protein kinase C alpha type [K02677; EC 2.7.11.13]
* HRAS (144239339): GTPase HRas [K02833]
* SOS2 (144229239): son of sevenless [K03099]
* SOS1 (144231699): son of sevenless [K03099]
* TNF (144228961): tumor necrosis factor superfamily, member 2 [K03156]
* PPP3CA (144224658): serine/threonine-protein phosphatase 2B catalytic subunit [K04348; EC 3.1.3.16]
* PPP3CC (144233618): serine/threonine-protein phosphatase 2B catalytic subunit [K04348; EC 3.1.3.16]
* PPP3CB (144243594): serine/threonine-protein phosphatase 2B catalytic subunit [K04348; EC 3.1.3.16]
* GRB2 (144223636): growth factor receptor-bound protein 2 [K04364]
* BRAF (144245731): B-Raf proto-oncogene serine/threonine-protein kinase [K04365; EC 2.7.11.1]
* RAF1 (144221159): RAF proto-oncogene serine/threonine-protein kinase [K04366; EC 2.7.11.1]
* MAP2K1 (144217272): mitogen-activated protein kinase kinase 1 [K04368; EC 2.7.12.2]
* MAP2K2 (144216943): mitogen-activated protein kinase kinase 2 [K04369; EC 2.7.12.2]
* MAPK1 (144216498): mitogen-activated protein kinase 1/3 [K04371; EC 2.7.11.24]
* MAPK3 (144228564): mitogen-activated protein kinase 1/3 [K04371; EC 2.7.11.24]
* FASLG (144224910): tumor necrosis factor ligand superfamily member 6 [K04389]
* FAS (144221418): tumor necrosis factor receptor superfamily member 6 [K04390]
* RAC1 (144227158): Ras-related C3 botulinum toxin substrate 1 [K04392]
* NFATC1 (144222193): nuclear factor of activated T-cells, cytoplasmic 1 [K04446]
* IFNG (144240817): interferon gamma [K04687]
* TNFSF10 (144231222): tumor necrosis factor ligand superfamily member 10 [K04721]
* 144224162: tumor necrosis factor receptor superfamily member 10A/B [K04722]
* BID (144227563): BH3 interacting domain death agonist [K04726]
* IFNAR1 (144232655): interferon receptor 1 [K05130]
* IFNAR2 (144232659): interferon receptor 2 [K05131]
* IFNGR1 (144241410): interferon gamma receptor 1 [K05132]
* IFNGR2 (144232651): interferon gamma receptor 2 [K05133]
* IFNB1 (144240365): interferon beta [K05415]
* CSF2 (144235365): granulocyte-macrophage colony-stimulating factor [K05427]
* FYN (144244607): tyrosine-protein kinase Fyn [K05703; EC 2.7.10.2]
* ITGAL (144228530): integrin alpha L [K05718]
* VAV3 (144232714): guanine nucleotide exchange factor VAV [K05730]
* VAV2 (144240318): guanine nucleotide exchange factor VAV [K05730]
* VAV1 (144241503): guanine nucleotide exchange factor VAV [K05730]
* SYK (144227658): spleen tyrosine kinase [K05855; EC 2.7.10.2]
* PLCG2 (144223356): phosphatidylinositol phospholipase C, gamma-2 [K05859; EC 3.1.4.11]
* PTK2B (144234254): focal adhesion kinase 2 [K05871; EC 2.7.10.2]
* PPP3R2 (144221751): serine/threonine-protein phosphatase 2B regulatory subunit [K06268]
* PPP3R1 (144233458): serine/threonine-protein phosphatase 2B regulatory subunit [K06268]
* SHC1 (144231560): SHC-transforming protein 1 [K06279]
* CD247 (144229709): CD3Z antigen, zeta polypeptide [K06453]
* 144228248: low affinity immunoglobulin gamma Fc receptor III [K06463]
* ITGB2 (144224440): integrin beta 2 [K06464]
* ICAM1 (144234600): intercellular adhesion molecule 1 [K06490]
* ICAM2 (144245026): intercellular adhesion molecule 2 [K06523]
* CD244 (144228270): natural killer cell receptor 2B4 [K06582]
* NCR1 (144225777): natural cytotoxicity triggering receptor 1 [K06741]
* NCR2 (144232122): natural cytotoxicity triggering receptor 2 [K06742]
* NCR3 (144228966): natural cytotoxicity triggering receptor 3 [K06743]
* 144221930: immunoglobulin heavy chain [K06856]
* PTPN11 (144218093): tyrosine-protein phosphatase non-receptor type 11 [K07293; EC 3.1.3.48]
* 144231515: tyrosine-protein phosphatase non-receptor type 11 [K07293; EC 3.1.3.48]
* LAT (144228583): linker for activation of T cells family member 1 [K07362]
* PRF1 (144243492): perforin 1 [K07818]
* KRAS (144240285): GTPase KRas [K07827]
* NRAS (144233955): GTPase NRas [K07828]
* RAC2 (144229951): Ras-related C3 botulinum toxin substrate 2 [K07860]
* FCER1G (144228256): high affinity immunoglobulin epsilon receptor subunit gamma [K07983]
* SH3BP2 (144220298): SH3-domain binding protein 2 [K07984]
* 144219122: UL16 binding protein [K07986]
* HCST (144239683): hematopoietic cell signal transducer [K07988]
* SH2D1B (144228240): SH2 domain-containing protein 1B [K07989]
* SH2D1A (144231114): SH2 domain-containing protein 1A [K07990]
* ARAF (144230566): A-Raf proto-oncogene serine/threonine-protein kinase [K08845; EC 2.7.11.1]
* NFATC2 (144243250): nuclear factor of activated T-cells, cytoplasmic 2 [K17332]
* SHC2 (144228690): SHC-transforming protein 2 [K17447]
* SHC3 (144227660): SHC-transforming protein 3 [K17448]
* SHC4 (144231752): SHC-transforming protein 4 [K17449]
* PRKCB (144228651): classical protein kinase C beta type [K19662; EC 2.7.11.13]
* PRKCG (144225799): classical protein kinase C gamma type [K19663; EC 2.7.11.13]
* LAT2 (144242821): linker for activation of T-cells family member 2 [K26356]

Name of this pathway: Natural killer cell mediated cytotoxicity - Crocuta crocuta (spotted hyena)
KEGG pathway ccru04650
Class: Organismal Systems > Immune system
